L-methionine biosynthesis via de novo pathway in Novosphingobium taihuense

Class: Amino-acid biosynthesis. Proteins placed by automatic annotation (unreviewed entries).

Sub-pathway: L-homocysteine from O-succinyl-L-homoserine
Step 1 of 1. Genes: metZ (GGR37_001206, A0A7W7ET66)
  O-succinyl-L-homoserine + hydrogen sulfide = L-homocysteine + succinate [RHEA:27826]

Sub-pathway: L-homoserine from L-aspartate
Step 1 of 3: aspartate kinase (EC 2.7.2.4). Genes: GGR37_002766 (A0A7W7EUY3)
  L-aspartate + ATP = 4-phospho-L-aspartate + ADP [RHEA:23776]
Step 2 of 3: aspartate-semialdehyde dehydrogenase (EC 1.2.1.11). Genes: asd (GGR37_003398, A0A7W7EV58)
  L-aspartate 4-semialdehyde + phosphate + NADP(+) = 4-phospho-L-aspartate + NADPH + H(+) [RHEA:24284]

Sub-pathway: L-methionine from L-homocysteine (MetH route)
Step 1 of 1: methionine synthase (EC 2.1.1.13). Genes: GGR37_004032 (A0A7W7AEV5)
  (6S)-5-methyl-5,6,7,8-tetrahydrofolate + L-homocysteine = (6S)-5,6,7,8-tetrahydrofolate + L-methionine [RHEA:11172]

Sub-pathway: O-acetyl-L-homoserine from L-homoserine
Step 1 of 1: homoserine O-acetyltransferase (EC 2.3.1.31). Genes: metAA (GGR37_001139, A0A7W7A9E8)
  L-homoserine + acetyl-CoA = O-acetyl-L-homoserine + CoA [RHEA:13701]

Not placed at a step:
Other members. Genes: GGR37_002784 (A0A7W7ACN1)
